One subsystem of EMBL GEMs Micromonospora lupini str Lupac 08, a genome-scale metabolic model of Micromonospora lupini str Lupac 08: 12 reactions and 3 genes.
The model file names no subsystems; reactions are grouped by the subsystem or pathway that their identifiers have in BiGG, VMH, KEGG or MetaCyc, so a group may be only a fragment of its pathway.

- 3 H+ + (S)-Methylmalonyl-CoA + 2 NADPH + Arachidic acid => CO2 + CoA + H2O + 2 NADP+ + Methyl behenic acid in the cytosol. FASm220, encoded by WP_007460981.1.
- 3 H+ + (S)-Methylmalonyl-CoA + 2 NADPH + Methyl behenic acid => CO2 + CoA + H2O + 2 NADP+ + Dimethyl lignoceric acid in the cytosol. FASm240, encoded by WP_007460981.1.
- 3 H+ + (S)-Methylmalonyl-CoA + 2 NADPH + Dimethyl lignoceric acid => CO2 + CoA + H2O + 2 NADP+ + Tri-methyl hexacosanoate in the cytosol. FASm260, encoded by WP_007460981.1.
- 3 H+ + (S)-Methylmalonyl-CoA + 2 NADPH + Tri-methyl hexacosanoate => CO2 + CoA + H2O + 2 NADP+ + Tetra-methyl octacosanoate in the cytosol. FASm280, encoded by WP_007460981.1.
- 2 H+ + 2 Tetra-methyl octacosanoate + Phthiocerol A => 2 H2O + Phthiocerol dimycocerosate A (Mtb) in the cytosol. PDIMAS, no gene assigned.
- Acyl carrier protein + Arachidyl coenzyme A <=> CoA + Eicosanoyl-ACP (n-C20:0) in the cytosol. ARACHTA, no gene assigned.
- 14 H+ + 2 Malonyl-CoA + 2 (S)-Methylmalonyl-CoA + 10 NADPH + Eicosanoyl-ACP (n-C20:0) => 2 CO2 + 4 CoA + 5 H2O + 10 NADP+ + Phthiocerol precursor bound ACP in the cytosol. PREPTHS, no gene assigned.
- H2O + Phthiocerol precursor bound ACP => Acyl carrier protein + H+ + Phthiocerol precursor in the cytosol. PREPHACPH, encoded by WP_007460167.1.
- Acyl carrier protein + Phthiocerol precursor bound coenzyme A <=> CoA + Phthiocerol precursor bound ACP in the cytosol. PREPTTA, no gene assigned.
- ATP + CoA + Phthiocerol precursor => AMP + Diphosphate + Phthiocerol precursor bound coenzyme A in the cytosol. FACOALPREPH, encoded by WP_007460184.1.
- H+ + Phthiocerol precursor => CO2 + Phthiodolone in the cytosol. PHTHDLS, no gene assigned.
- S-Adenosyl-L-methionine + NADPH + Phthiodolone => S-Adenosyl-L-homocysteine + NADP+ + Phthiocerol A in the cytosol. PHTHS, no gene assigned.

Subsystem: Membrane Metabolism